Murein Recycling in Aquifex aeolicus VF5
Subsystem of EMBL GEMs Aquifex aeolicus VF5, a genome-scale metabolic model of Aquifex aeolicus VF5. It holds 3 reactions and 10 genes.
The model file names no subsystems; reactions are grouped by the subsystem or pathway that their identifiers have in BiGG, VMH, KEGG or MetaCyc, so a group may be only a fragment of its pathway.

1. Murein L,D-endopeptidase (murein3px3p) (periplasm) (MLDEP1pp)
   H2O + Two disacharide linked murein units, tripeptide crosslinked tripeptide (A2pm->A2pm) (middle of chain) -> Two linked disacharide tripeptide murein units (uncrosslinked, middle of chain)  (periplasm)
   Genes: NP_213664.1 or NP_213872.1 or NP_214195.1 or NP_214200.1 or NP_214424.1 or NP_214447.1

2. Murein lytic transglycosylase (murein3p3p) (periplasm) (MLTGY3pp)
   Two linked disacharide tripeptide murein units (uncrosslinked, middle of chain) -> 2 N-Acetyl-D-glucosamine(anhydrous)N-Acetylmuramyl-tripeptide  (periplasm)
   Genes: NP_213979.1 or NP_214084.1 or NP_214231.1

3. N-Acetyl-D-glucosamine(anhydrous)N-Acetylmuramyl-tripeptide amidase (periplasm) (AGM3PApp)
   N-Acetyl-D-glucosamine(anhydrous)N-Acetylmuramyl-tripeptide + H2O -> L-alanine-D-glutamate-meso-2,6-diaminoheptanedioate + N-Acetyl-D-glucosamine(anhydrous)N-Acetylmuramic acid  (periplasm)
   Genes: NP_214158.1